XMP biosynthesis via de novo pathway in Floricoccus tropicus

Class: Purine metabolism. Proteins placed by automatic annotation (unreviewed entries).

Sub-pathway: XMP from IMP
Step 1 of 1: IMP dehydrogenase (EC 1.1.1.205). Genes: guaB (BG261_05915, A0A1E8GLA5)
  IMP + NAD(+) + H2O = XMP + NADH + H(+) [RHEA:11708]
